Pathway: Pathways in cancer - Alexandromys fortis (reed vole) (part 1 of 2)
KEGG pathway mfot05200
Organism: Alexandromys fortis (reed vole) (Eukaryotes > Animals > Mammals > Rodents)
Derived from the reference map by orthology, which does not show that the pathway is active here.
Class: Human Diseases > Cancer: overview

Interactions and regulation (reference wiring, genes placed by orthology):
* Testosterone activates Ar.
* Dihydrotestosterone activates Ar.
* The complex of Ar + Hsp90ab1/Hsp90aa1/Hsp90b1 activates Ar.
* Progesterone/Flutamide/Estradiol-17beta activates Ar.
* Cholesterol binds Shh.
* Shh inhibits Ptch1.
* Ptch1 inhibits Smo.
* Smo activates Sufu.
* Sufu has lost its interaction with Gli1/Gli2/Gli3.
* Gli1/Gli2/Gli3 induces expression of Bmp2/Bmp4, Gli1, Wnt1 group (Wnt1, Wnt2, Wnt2b, Wnt3, Wnt3a, Wnt4, Wnt5b, Wnt5a, Wnt6, Wnt7b, Wnt7a, Wnt8a, Wnt8b, Wnt9b, Wnt9a, Wnt10a, Wnt10b, Wnt11, Wnt16), Hhip and Ptch1.
* Jag1/Jag2 activates Notch1/Notch3/Notch4.
* Notch1/Notch3/Notch4 induces expression of Erbb2, Hes1/Hes5, Hey2/Heyl/Hey1 and Flt4.
* Fumarate inhibits Egln2/Egln3/Egln1.
* Egln2/Egln3/Egln1 has lost its interaction with Hif1a/Epas1.
* Hif1a/Epas1 induces expression of Slc2a1, Vegfa group (Vegfa, Vegfb, Pgf, Vegfc, Vegfd), Pdgfb, Tgfb1/Tgfb2/Tgfb3 and Tgfa.
* Hif1a/Epas1 binds Arnt/Arnt2 and Crebbp/126492110 [EP300].
* The complex of Elob/126494140 [ELOB]/126513547 [ELOB] + Eloc/126498927 [ELOC]/126515004 [ELOC] + Vhl + Cul2 + Rbx1/126501446 [RBX1] has lost its interaction with Hif1a/Epas1.
* Acrolein inhibits Keap1.
* Keap1 inhibits Nfe2l2.
* Nfe2l2 induces expression of Hmox1, Nqo1/126505058 [NQO1], Gstm3 group (Gstm3, Mgst1, Gstt4, Mgst2, Gsto1, Gsto2, Mgst3, 126487880 [GST], 126487881 [GST], 126487883 [GST], 126487884 [GST], 126489682 [GST], 126491101 [GST], 126491187 [GST], 126491445 [GST], 126491866 [GST], 126491867 [GST], 126491868 [GST], 126491869 [GST], 126491870 [GST], 126495752 [GST], 126496924 [GST], 126496940 [GST], 126496941 [GST], 126499212 [GST], 126499222 [GST], 126501513 [GST], 126511192 [GST], 126488776 [GSTP], 126498812 [GSTP], 126498898 [GSTP], 126500077 [GSTP], 126515453 [GSTP]) and Txnrd2/Txnrd3/Txnrd1.
* 4-Hydroxynonenal inhibits Keap1.
* Superoxide inhibits Keap1.
* Hydrogen peroxide inhibits Keap1.
* Hydroperoxyl radical inhibits Keap1.
* Hydroxyl radical inhibits Keap1.
* Faslg activates Fas.
* Fas activates Fadd/126505976 [FADD].
* Fadd/126505976 [FADD] activates Casp8.
* Casp8 activates Bid.
* Bid acts indirectly on Cycs group (Cycs, 126487150 [CYC], 126493669 [CYC], 126497931 [CYC], 126498317 [CYC], 126498847 [CYC], 126513229 [CYC]).
* Cycs group activates Casp9.
* Cycs group binds Apaf1.
* Casp9 activates Casp3/Casp7/126495899 [CASP3].
* Tgfb1/Tgfb2/Tgfb3 activates the complex of Tgfbr1 + Tgfbr2.
* The complex of Tgfbr1 + Tgfbr2 has lost its interaction with Smad2/Smad3.
* Smad2/Smad3 binds Smad4.
* Casp3/126495899 [CASP3] activates Dcc.
* Dcc has lost its interaction with the complex of Casp9 + Appl1.
* The complex of Casp9 + Appl1 has lost its interaction with Casp3/126495899 [CASP3].
* Kif7 binds Sufu.
* Nitric oxide inhibits Keap1.
* Bcl2l1 inhibits Bax and Bak1.
* Bak1 activates Cycs group.
* Bax activates Cycs group.
* Pmaip1 inhibits Bcl2.
* Bcl2 inhibits Bax.
* Bad inhibits Bcl2.
* Bbc3 inhibits Bcl2.
* Bcl2l11 inhibits Bcl2.
* Mecom activates the complex of Ctbp2/Ctbp1 + Hdac2/Hdac1/126513557 [HDAC1_2].
* Wnt1 group activates the complex of Fzd1 group (Fzd1, Fzd7, Fzd2, Fzd3, Fzd4, Fzd8, Fzd5, Fzd6, Fzd9, Fzd10) + Lrp6/Lrp5.
* The complex of Fzd1 group + Lrp6/Lrp5 activates Dvl1/Dvl3/Dvl2.
* Dvl1/Dvl3/Dvl2 inhibits Gsk3b.
* Gsk3b has lost its interaction with Ctnnb1.
* Ctnnb1 activates Tcf7 group (Tcf7, Tcf7l1, Tcf7l2, Lef1).
* Tcf7 group induces expression of Birc5, Myc and Ccnd1.
* F2 activates F2r group (F2r, F2rl3, Lpar1, Lpar2, Lpar3, Lpar4, Lpar5, Agtr1, 126501581 [AGTR1]) and Cxcr4.
* Agt activates F2r group and Cxcr4.
* Frat1/Frat2 binds Dvl1/Dvl3/Dvl2.
* Runx1/Mecom activates the complex of Ctbp2/Ctbp1 + Hdac2/Hdac1/126513557 [HDAC1_2].
* Prostaglandin E2 activates Ptger1 group (Ptger1, Ptger2, Ptger3, Ptger4).
* Cxcl12 activates Cxcr4.
* 1-Acyl-sn-glycerol 3-phosphate activates F2r group and Cxcr4.
* Mdm2 inhibits Tp53.
* Tp53 has lost its interaction with Cdkn1a, Gadd45b/Gadd45a/Gadd45g, Bak1, Polk, Bax and Ddb2.
* Cdkn1a inhibits the complex of Ccnd1/Ccnd2/Ccnd3 + Cdk4/Cdk6.
* Col4a5 group (Col4a5, Col4a6, Col4a2, Col4a1, Col4a3, Col4a4, Lama2, Lama1, Lama5, Lama3, Lama4, Lamb1, Lamb2, Lamb3, Lamc1, Lamc2, Lamc3, Fn1) activates the complex of Itgb1 + Itga2 group (Itga2, Itga2b, Itga3, Itga6, Itgav).
* The complex of Itgb1 + Itga2 group activates Ptk2.
* Ptk2 activates Pik3ca group (Pik3ca, Pik3cb, Pik3cd, Pik3r2, Pik3r3, Pik3r1).
* Pik3ca group activates Phosphatidylinositol-3,4,5-trisphosphate.
* Phosphatidylinositol-3,4,5-trisphosphate activates Akt2/Akt3/Akt1.
* Akt2/Akt3/Akt1 inhibits Gsk3b, Casp9, Bad, Foxo1, Cdkn1b and Cdkn1a by phosphorylation.
* Akt2/Akt3/Akt1 activates Chuk/Ikbkb/Ikbkg, Mtor and Mdm2 by phosphorylation.
* Chuk/Ikbkb/Ikbkg phosphorylates Nfkbia.
* Nfkbia dissociates from Nfkb1/Nfkb2/Rela.
* Nfkb1/Nfkb2/Rela induces expression of Ptgs2, Nos2, Bcl2, Birc2 group (Birc2, Xiap, Birc7, 126513679 [BIRC2_3]), Bcl2l1, Traf1 group (Traf1, Traf2, Traf3, Traf4, Traf5, Traf6) and Ccnd1.
* Mtor activates Rps6kb1/Rps6kb2 by phosphorylation.
* Bad inhibits Bcl2l1.
* F2 activates Bdkrb1 group (Bdkrb1, Bdkrb2, Ednra, Ednrb).
* Bdkrb1 group activates Gna11/126510731 [GNAQ].
* Gna11/126510731 [GNAQ] activates Plcb1 group (Plcb1, Plcb4, Plcb2, Plcb3).
* Plcb1 group activates D-myo-Inositol 1,4,5-trisphosphate, Diacylglycerol and Calcium cation.
* Calcium cation activates Rasgrp1 group (Rasgrp1, Rasgrp2, Rasgrp3, Rasgrp4).
* Rasgrp1 group activates Kras/Hras/Nras.
* Kras/Hras/Nras activates Araf/Braf/Raf1, Pik3ca group, Rassf1 and Ralgds.
* Araf/Braf/Raf1 activates Map2k1/Map2k2 by phosphorylation.
* Map2k1/Map2k2 activates Mapk1/Mapk3 by phosphorylation.
* Mapk1/Mapk3 activates Jun, Fos, Myc, Ets1 and Rps6ka5 by phosphorylation.
* Myc induces expression of Vegfa group, Mmp2/Mmp9, Ccnd1 and Cdk4.
* Fos induces expression of Vegfa group, Mmp2/Mmp9, Ccnd1 and Cdk4.
* Jun induces expression of Vegfa group, Mmp2/Mmp9, Ccnd1 and Cdk4.
* Rps6ka5 induces expression of Myc.
* Ets1 induces expression of Vegfa group, Mmp2/Mmp9, Ccnd1 and Cdk4.
* Rassf1 has lost its interaction with Stk4 and Ccnd1.
* Ralgds activates Rala/Ralb and Rac1 group (Rac1, Rac2, Rac3, Rhoa, 126500660 [RHOA], 126508779 [RHOA], 126513781 [RHOA]).
* Rac1 group acts indirectly on Mapk8/Mapk10/Mapk9.
* Rala/Ralb activates Ralbp1 and Pld1/Pld2.
* Pld1/Pld2 activates Phosphatidate.
* Ralbp1 inhibits Cdc42 group (Cdc42, Rac1, Rac2, Rac3).
* Diacylglycerol activates Prkca/Prkcb/Prkcg and Rasgrp1 group.
* 126504268 [KNG]/126504348 [KNG] activates Bdkrb1 group.
* Edn1 activates Bdkrb1 group.
* Bcr/Abl1 activates Stat5b/126510317 [STAT5A] and Grb2.
* Bcr/Abl1 activates the complex of Crkl/Crk + Cbl by phosphorylation.
* The complex of Crkl/Crk + Cbl activates Pik3ca group.
* Stat5b/126510317 [STAT5A] induces expression of Bcl2l1 and Pim2.
* Grb2 activates Sos2/Sos1.
* Sos2/Sos1 activates Kras/Hras/Nras.
* Nkx3-1 has lost its interaction with Akt2/Akt3/Akt1.
* Tert/126501204 [TERT] activates DNA.
* The complex of Myc + Max inhibits Zbtb17.
* The complex of Myc + Max induces expression of 126489278 [CKS1].
* Zbtb17 induces expression of 126510717 [CDKN2B].
* 126510717 [CDKN2B] inhibits the complex of Ccnd1/Ccnd2/Ccnd3 + Cdk4/Cdk6.
* 126489278 [CKS1] activates the complex of Skp2/126488277 [SKP2] + Skp1 group (Skp1, Cul1, Rbx1, 126503398 [SKP1], 126501446 [RBX1]).
* The complex of Skp2/126488277 [SKP2] + Skp1 group inhibits Cdkn1b.
* Cdkn1b inhibits the complex of Cdk2 + Ccne1/Ccne2.
* Agt activates Bdkrb1 group.
* Il2 group (Il2, Il4, Il5, Il6, Il7, Il12a, Il12b, Il13, Il15, Il23a, Epo, Ifng, 126510709 [IFNA], 126510710 [IFNA], 126510711 [IFNA], 126510712 [IFNA], 126510718 [IFNA], 126510725 [IFNA], 126510729 [IFNA], 126510739 [IFNA], 126510740 [IFNA]) activates Il2ra group (Il2ra, Il2rb, Il2rg, Il3ra, Il4r, Csf2rb, Il5ra, Il6r, Il6st, Il7r, Il12rb1, Il12rb2, Il13ra1, Il15ra, Il23r, Epor, Ifnar1, Ifnar2, Ifngr1, Ifngr2).
* Il2ra group activates Jak1/Jak2/Jak3.
* Jak1/Jak2/Jak3 activates Stat3, Stat1, Stat5b/126510317 [STAT5A] and Stat2/Stat4/Stat6 by phosphorylation.
* Stat3 induces expression of Vegfa group.
* Stat1 induces expression of Vegfa group.
* Tgfa activates Egfr.
* Egfr activates Pik3ca group, Jak1/Jak2/Jak3 and Plcg1/Plcg2.
* Plcg1/Plcg2 activates Diacylglycerol and Calcium cation.
* Prkca/Prkcb/Prkcg activates Araf/Braf/Raf1 and 126486651 [ELK1]/126487478 [ELK1].
* Prkca/Prkcb/Prkcg acts indirectly on Kras/Hras/Nras.
* Calcium cation activates Prkca/Prkcb/Prkcg and Calm3 group (Calm3, Calm2, Calm1, Calml4, 126506775 [CALM], 126506795 [CALM]).
* Calm3 group activates Camk2g group (Camk2g, Camk2b, Camk2d, Camk2a).
* Camk2g group indirectly activates Kras/Hras/Nras.
* Pdgfa/Pdgfb activates Pdgfra/Pdgfrb.
* Pdgfra/Pdgfrb activates Plcg1/Plcg2, Grb2 and Pik3ca group.
* Igf1/Igf2 activates Igf1r.
* Igf1r activates Plcg1/Plcg2, Grb2 and Pik3ca group.
* Kitlg activates Kit.
* Kit activates Pik3ca group and Grb2.
* Flt3lg activates Flt3.
* Flt3 activates Pik3ca group and Grb2.
* Egf activates Egfr.
* Erbb2 activates Pik3ca group and Jak1/Jak2/Jak3.
* Eml4/Alk activates Jak1/Jak2/Jak3 and Pik3ca group.
* Eml4/Alk indirectly activates Kras/Hras/Nras.
* Rassf5 binds Rassf1.
* Hgf activates Met.
* Met activates Grb2.
* Fgf1 group (Fgf1, Fgf2, Fgf6, Fgf22, Fgf16, Fgf7, Fgf4, Fgf18, Fgf3, Fgf20, Fgf8, Fgf5, Fgf9, Fgf10, Fgf19, Fgf21, Fgf23, 126495878 [FGF]) activates Fgfr1 group (Fgfr1, Fgfr2, Fgfr3, Fgfr4).
* Fgfr1 group activates Grb2.
* Ntrk1 group (Ntrk1, Tpm3, Tpr, Tfg) acts indirectly on Kras/Hras/Nras.
* Ret/Ccdc6/Ncoa4 acts indirectly on Kras/Hras/Nras.
* Rassf1 has lost its interaction with Kras/Hras/Nras.
* Dapk3/Dapk2/Dapk1 has lost its interaction with Mapk1/Mapk3.
* Pax8/Pparg binds Rxra/Rxrb/Rxrg.
* Estradiol-17beta binds the complex of Ncoa1/Ncoa3 + Fos/Jun/Sp1 + Esr1/Esr2.
* The complex of Ncoa1/Ncoa3 + Fos/Jun/Sp1 + Esr1/Esr2 induces expression of Ccnd1, Myc and Ppard.
* Zbtb16/Rara induces expression of Jup.
* Jup induces expression of Ppard, Myc and Ccnd1.
* Jup binds Tcf7 group.
* Pml/Rara inhibits Spi1.
* Pml/Rara induces expression of Jup.
* Spi1 has lost its interaction with Csf3r, 126494996 [CSF2RA] and Csf1r.
* Runx1/Runx1t1 inhibits Spi1 and Cebpa.
* Runx1/Runx1t1 induces expression of Jup.
* Runx1/Runx1t1 has lost its interaction with Csf1r.
* Cebpa has lost its interaction with Csf3r, Il6, E2f1/E2f2/E2f3 and Myc.
* Runx1 has lost its interaction with Csf1r.
* Eml4/Alk activates Plcg1/Plcg2.
* Retinoate/9-cis-Retinoic acid has lost its interaction with the complex of Rarb + Rxra/Rxrb/Rxrg.
* Estradiol-17beta binds Esr1/Esr2.

Genes:
* Wnt2 (126503982): protein Wnt-2 [K00182]
* Wnt2b (126510816): protein Wnt-2b [K00182]
* Wnt3 (126487538): proto-oncogene Wnt-3 [K00312]
* Wnt3a (126514700): protein Wnt-3a [K00312]
* Nqo1 (126502838): NAD(P)H dehydrogenase [quinone] 1 isoform X1 [K00355; EC 1.6.5.2]
* 126505058: NAD(P)H dehydrogenase [quinone] 1 [K00355; EC 1.6.5.2]
* Wnt4 (126509605): protein Wnt-4 [K00408]
* Wnt5b (126505539): protein Wnt-5b [K00444]
* Wnt5a (126511209): protein Wnt-5a isoform X1 [K00444]
* Wnt6 (126492951): protein Wnt-6 isoform X1 [K00445]
* Hmox1 (126489141): heme oxygenase 1 [K00510; EC 1.14.14.18]
* Wnt7b (126493858): protein Wnt-7b [K00572]
* Wnt7a (126512517): protein Wnt-7a isoform X1 [K00572]
* Wnt8a (126497048): protein Wnt-8a [K00714]
* Wnt8b (126503820): protein Wnt-8b isoform X1 [K00714]
* 126487880: glutathione S-transferase Mu 1 isoform X1 [K00799; EC 2.5.1.18]
* 126487881: glutathione S-transferase Mu 1-like [K00799; EC 2.5.1.18]
* 126487883: glutathione S-transferase Mu 4-like [K00799; EC 2.5.1.18]
* 126487884: glutathione S-transferase Mu 4 [K00799; EC 2.5.1.18]
* 126489682: glutathione S-transferase-like isoform X1 [K00799; EC 2.5.1.18]
* 126491101: glutathione S-transferase A1 isoform X1 [K00799; EC 2.5.1.18]
* 126491187: glutathione S-transferase A2-like isoform X1 [K00799; EC 2.5.1.18]
* 126491445: glutathione S-transferase A4 [K00799; EC 2.5.1.18]
* 126491866: glutathione S-transferase Mu 3 isoform X1 [K00799; EC 2.5.1.18]
* 126491867: glutathione S-transferase Mu 6 isoform X1 [K00799; EC 2.5.1.18]
* 126491868: glutathione S-transferase Mu 7 [K00799; EC 2.5.1.18]
* 126491869: glutathione S-transferase Mu 2 [K00799; EC 2.5.1.18]
* 126491870: glutathione S-transferase Mu 2-like [K00799; EC 2.5.1.18]
* Gstm3 (126491889): glutathione S-transferase Mu 3 [K00799; EC 2.5.1.18]
* 126495752: glutathione S-transferase alpha-3 [K00799; EC 2.5.1.18]
* 126496924: glutathione S-transferase alpha-3-like [K00799; EC 2.5.1.18]
* 126496940: glutathione S-transferase A6 isoform X1 [K00799; EC 2.5.1.18]
* 126496941: glutathione S-transferase A6-like [K00799; EC 2.5.1.18]
* Mgst1 (126497282): microsomal glutathione S-transferase 1 [K00799; EC 2.5.1.18]
* 126499212: glutathione S-transferase theta-3 [K00799; EC 2.5.1.18]
* 126499222: glutathione S-transferase theta-1 isoform X1 [K00799; EC 2.5.1.18]
* Gstt4 (126499232): glutathione S-transferase theta-4 [K00799; EC 2.5.1.18]
* Mgst2 (126499310): microsomal glutathione S-transferase 2 [K00799; EC 2.5.1.18]
* 126501513: glutathione S-transferase theta-2-like [K00799; EC 2.5.1.18]
* Gsto1 (126503400): glutathione S-transferase omega-1 [K00799; EC 2.5.1.18]
* Gsto2 (126504036): glutathione S-transferase omega-2 [K00799; EC 2.5.1.18]
* 126511192: glutathione S-transferase omega-1-like [K00799; EC 2.5.1.18]
* Mgst3 (126511276): microsomal glutathione S-transferase 3 [K00799; EC 2.5.1.18]
* Pik3ca (126499173): phosphatidylinositol 4,5-bisphosphate 3-kinase catalytic subunit alpha isoform [K00922; EC 2.7.1.153]
* Pik3cb (126499912): phosphatidylinositol 4,5-bisphosphate 3-kinase catalytic subunit beta isoform isoform X1 [K00922; EC 2.7.1.153]
* Pik3cd (126508229): phosphatidylinositol 4,5-bisphosphate 3-kinase catalytic subunit delta isoform isoform X1 [K00922; EC 2.7.1.153]
* Wnt9b (126487563): protein Wnt-9b [K01064]
* Wnt9a (126514702): protein Wnt-9a isoform X1 [K01064]
* Pld1 (126501433): phospholipase D1 [K01115; EC 3.1.4.4]
* Pld2 (126514028): phospholipase D2 isoform X1 [K01115; EC 3.1.4.4]
* Plcg1 (126506998): 1-phosphatidylinositol 4,5-bisphosphate phosphodiesterase gamma-1 isoform X1 [K01116; EC 3.1.4.11]
* F2 (126489747): prothrombin [K01313; EC 3.4.21.5]
* Wnt10a (126492946): protein Wnt-10a [K01357]
* Wnt10b (126493760): protein Wnt-10b [K01357]
* Wnt11 (126508999): protein Wnt-11 isoform X1 [K01384]
* Mmp2 (126502468): 72 kDa type IV collagenase [K01398; EC 3.4.24.24]
* Mmp9 (126506880): matrix metalloproteinase-9 isoform X1 [K01403; EC 3.4.24.35]
* Wnt16 (126503971): protein Wnt-16 [K01558]
* 126493467: fumarate hydratase, mitochondrial-like [K01679; EC 4.2.1.2]
* Fh (126502095): LOW QUALITY PROTEIN: fumarate hydratase, mitochondrial [K01679; EC 4.2.1.2]
* 126512636: LOW QUALITY PROTEIN: fumarate hydratase, mitochondrial-like [K01679; EC 4.2.1.2]
* Apaf1 (126503758): apoptotic protease-activating factor [K02084]
* Apc2 (126489265): adenomatous polyposis coli protein 2 [K02085]
* Apc (126497105): adenomatous polyposis coli protein isoform X1 [K02085]
* Cdk4 (126514774): cyclin-dependent kinase 4 [K02089; EC 2.7.11.22]
* Cdk6 (126493144): cyclin-dependent kinase 6 isoform X1 [K02091; EC 2.7.11.22]
* Ctnnb1 (126501053): catenin beta-1 [K02105]
* Axin1 (126496629): axin-1 isoform X1 [K02157]
* Bad (126498361): Bcl-2-antagonist of cell death [K02158]
* Bax (126488161): apoptosis regulator BAX [K02159]
* Bcl2 (126487103): apoptosis regulator Bcl-2 [K02161]
* Calm3 (126494792): calmodulin-3 [K02183]
* Calm2 (126504141): calmodulin-2 [K02183]
* 126506775: calmodulin-like protein 3 [K02183]
* 126506795: calmodulin-4-like isoform X1 [K02183]
* Calm1 (126507242): calmodulin-1 [K02183]
* Calml4 (126507402): calmodulin-like protein 4 isoform X1 [K02183]
* 126495899: caspase-3-like isoform X1 [K02187; EC 3.4.22.56]
* Casp3 (126504830): caspase-3 isoform X1 [K02187; EC 3.4.22.56]
* Cdk2 (126492001): cyclin-dependent kinase 2 isoform X1 [K02206; EC 2.7.11.22]
* 126489278: cyclin-dependent kinases regulatory subunit 2-like [K02219]
* Fzd2 (126510159): frizzled-2 [K02235]
* Fzd3 (126507672): frizzled-3 isoform X1 [K02329]
* Dvl1 (126493180): segment polarity protein dishevelled homolog DVL-1 isoform X1 [K02353]
* Dvl3 (126504214): segment polarity protein dishevelled homolog DVL-3 isoform X1 [K02353]
* Dvl2 (126513896): segment polarity protein dishevelled homolog DVL-2 isoform X1 [K02353]
* Fzd4 (126491515): frizzled-4 [K02354]
* Fadd (126498470): FAS-associated death domain protein [K02373]
* 126505976: FAS-associated death domain protein [K02373]
* Fzd8 (126488535): frizzled-8 [K02375]
* Fzd5 (126508774): frizzled-5 [K02375]
* Fzd6 (126514250): frizzled-6 [K02376]
* Fzd1 (126500079): frizzled-1 [K02432]
* Fzd7 (126511831): frizzled-7 [K02432]
* Nfkb1 (126502367): nuclear factor NF-kappa-B p105 subunit [K02580]
* Notch1 (126509274): Notch 1 [K02599]
* Tcf7 (126510979): transcription factor 7 isoform X1 [K02620]
* Pik3r2 (126491758): phosphatidylinositol 3-kinase regulatory subunit beta [K02649]
* Pik3r3 (126494148): phosphatidylinositol 3-kinase regulatory subunit gamma [K02649]
* Pik3r1 (126512534): phosphatidylinositol 3-kinase regulatory subunit alpha isoform X1 [K02649]
* Prkca (126514970): protein kinase C alpha type [K02677; EC 2.7.11.13]
* Ets1 (126487322): protein C-ets-1 isoform X1 [K02678]
* Hras (126498807): GTPase HRas [K02833]
* Fzd9 (126492722): frizzled-9 [K02842]
* Fzd10 (126504353): frizzled-10 [K02842]
* Lrp6 (126489178): low-density lipoprotein receptor-related protein 6 [K03068]
* Lrp5 (126498647): low-density lipoprotein receptor-related protein 5 [K03068]
* Frat1 (126504573): proto-oncogene FRAT1 [K03069]
* Gsk3b (126505874): glycogen synthase kinase-3 beta [K03083; EC 2.7.11.26]
* 126503398: LOW QUALITY PROTEIN: S-phase kinase-associated protein 1-like [K03094]
* Skp1 (126510984): S-phase kinase-associated protein 1 [K03094]
* Frat2 (126504586): GSK-3-binding protein FRAT2 [K03096]
* Sos2 (126508440): son of sevenless [K03099]
* Sos1 (126514526): son of sevenless [K03099]
* Traf1 (126513423): TNF receptor-associated factor 1 [K03172]
* Traf2 (126509272): TNF receptor-associated factor 2 [K03173; EC 2.3.2.27]
* Traf3 (126509072): TNF receptor-associated factor 3 [K03174]
* Traf6 (126504640): TNF receptor-associated factor 6 [K03175; EC 2.3.2.27]
* Ntrk1 (126486514): high affinity nerve growth factor receptor [K03176; EC 2.7.10.1]
* Wnt1 (126493761): proto-oncogene Wnt-1 [K03209]
* Cul1 (126515064): cullin-1 [K03347]
* Polk (126508481): DNA polymerase kappa [K03511; EC 2.7.7.7]
* Rbx1 (126492120): E3 ubiquitin-protein ligase RBX1 [K03868; EC 2.3.2.32]
* 126501446: E3 ubiquitin-protein ligase RBX1-like [K03868; EC 2.3.2.32]
* Cul2 (126507870): cullin-2 [K03870]
* Vhl (126505480): von Hippel-Lindau disease tumor suppressor [K03871]
* 126498927: elongin-C-like [K03872]
* Eloc (126501407): elongin-C [K03872]
* 126515004: elongin-C-like [K03872]
* 126494140: elongin-B-like [K03873]
* Elob (126498192): elongin-B [K03873]
* 126513547: elongin-B-like [K03873]
* 126488277: S-phase kinase-associated protein 2-like [K03875]
* Skp2 (126499685): S-phase kinase-associated protein 2 isoform X1 [K03875]
* 126504268: T-kininogen 2-like isoform X1 [K03898]
* 126504348: T-kininogen 2-like [K03898]
* F2r (126508543): coagulation factor II (thrombin) receptor [K03914]
* Bdkrb1 (126509114): bradykinin receptor B1 [K03915]
* Bdkrb2 (126509113): bradykinin receptor B2 [K03916]
* Hsp90ab1 (126486871): heat shock protein HSP 90-beta [K04079]
* Hsp90aa1 (126509085): heat shock protein HSP 90-alpha [K04079]
* Agtr1 (126490666): type-1 angiotensin II receptor [K04166]
* 126501581: type-1 angiotensin II receptor A [K04166]
* Cxcr4 (126505129): C-X-C chemokine receptor type 4 [K04189]
* Ednra (126513272): endothelin receptor type A [K04197]
* Ednrb (126503133): endothelin receptor type B [K04198]
* F2rl3 (126492215): coagulation factor II (thrombin) receptor-like 3 [K04236]
* Ptger1 (126487732): prostaglandin E receptor 1 [K04258]
* Ptger2 (126513862): prostaglandin E receptor 2 [K04259]
* Ptger3 (126506160): prostaglandin E receptor 3 [K04260]
* Ptger4 (126499668): prostaglandin E receptor 4 [K04261]
* Lpar4 (126492509): lysophosphatidic acid receptor 4 [K04275]
* Lpar1 (126515928): lysophosphatidic acid receptor 1 [K04289]
* Lpar2 (126494363): lysophosphatidic acid receptor 2 [K04291]
* Lpar3 (126512433): lysophosphatidic acid receptor 3 [K04294]
* Prkaca (126487741): cAMP-dependent protein kinase catalytic subunit alpha [K04345; EC 2.7.11.11]
* Prkacb (126512376): cAMP-dependent protein kinase catalytic subunit beta isoform X1 [K04345; EC 2.7.11.11]
* 126512697: cAMP-dependent protein kinase catalytic subunit alpha-like [K04345; EC 2.7.11.11]
* Gna12 (126514346): guanine nucleotide-binding protein subunit alpha-12 [K04346]
* Gng12 (126493349): guanine nucleotide-binding protein G(I)/G(S)/G(O) subunit gamma-12 [K04347]
* Rasgrp1 (126495464): RAS guanyl-releasing protein 1 [K04350]
* Egf (126509286): LOW QUALITY PROTEIN: pro-epidermal growth factor [K04357]
* Fgf6 (126488515): fibroblast growth factor 6 [K04358]
* Fgf22 (126489247): fibroblast growth factor 22 [K04358]
* Fgf16 (126493460): fibroblast growth factor 16 [K04358]
* Fgf7 (126495432): fibroblast growth factor 7 [K04358]
* 126495878: fibroblast growth factor 4 [K04358]
* Fgf4 (126498180): fibroblast growth factor 4 [K04358]
* Fgf18 (126498511): fibroblast growth factor 18 isoform X1 [K04358]
* Fgf3 (126498758): fibroblast growth factor 3 [K04358]
* Fgf20 (126504839): fibroblast growth factor 20 [K04358]
* Fgf8 (126505447): fibroblast growth factor 8 isoform X1 [K04358]
* Fgf5 (126506479): fibroblast growth factor 5 isoform X1 [K04358]
* Fgf9 (126507679): fibroblast growth factor 9 [K04358]
* Fgf10 (126507935): fibroblast growth factor 10 [K04358]
* Pdgfa (126514366): platelet-derived growth factor subunit A isoform X1 [K04359]
* Egfr (126500934): epidermal growth factor receptor isoform X1 [K04361; EC 2.7.10.1]
* Fgfr1 (126504434): LOW QUALITY PROTEIN: fibroblast growth factor receptor 1 [K04362; EC 2.7.10.1]
* Pdgfra (126506425): platelet-derived growth factor receptor alpha [K04363; EC 2.7.10.1]
* Grb2 (126500407): growth factor receptor-bound protein 2 [K04364]
* Braf (126505149): serine/threonine-protein kinase B-raf isoform X1 [K04365; EC 2.7.11.1]
* Raf1 (126505550): RAF proto-oncogene serine/threonine-protein kinase isoform X1 [K04366; EC 2.7.11.1]
* Map2k1 (126507499): dual specificity mitogen-activated protein kinase kinase 1 isoform X1 [K04368; EC 2.7.12.2]
* Map2k2 (126489299): dual specificity mitogen-activated protein kinase kinase 2 isoform X1 [K04369; EC 2.7.12.2]
* Mapk1 (126489023): mitogen-activated protein kinase 1 [K04371; EC 2.7.11.24]
* Mapk3 (126515955): mitogen-activated protein kinase 3 [K04371; EC 2.7.11.24]
* 126486651: ETS domain-containing protein Elk-1 [K04375]
* 126487478: ETS domain-containing protein Elk-1-like [K04375]
* Myc (126503554): myc proto-oncogene protein [K04377]
* Fos (126515189): protein c-Fos [K04379]
* Axin2 (126514995): axin-2 [K04385]
* Tgfbr2 (126491130): TGF-beta receptor type-2 isoform X1 [K04388; EC 2.7.11.30]
* Faslg (126511310): tumor necrosis factor ligand superfamily member 6 [K04389]
* Fas (126511231): tumor necrosis factor receptor superfamily member 6 [K04390]
* Rac1 (126489822): ras-related C3 botulinum toxin substrate 1 isoform X1 [K04392]
* Cdc42 (126508149): cell division control protein 42 homolog isoform X1 [K04393]
* Casp7 (126506297): caspase-7 [K04397; EC 3.4.22.60]
* Casp8 (126511842): caspase-8 isoform X1 [K04398; EC 3.4.22.61]
* Casp9 (126509557): caspase-9 [K04399; EC 3.4.22.62]
* Gadd45b (126489353): growth arrest and DNA-damage-inducible protein [K04402]
* Gadd45a (126493354): growth arrest and DNA-damage-inducible protein [K04402]
* Gadd45g (126503041): growth arrest and DNA-damage-inducible protein [K04402]
* Stk4 (126506982): serine/threonine kinase 4 [K04411]
* Crkl (126488990): C-crk adapter molecule crk [K04438]
* Crk (126492419): C-crk adapter molecule crk [K04438]
* Mapk8 (126500615): mitogen-activated protein kinase 8 isoform X1 [K04440; EC 2.7.11.24]
* Mapk10 (126509741): mitogen-activated protein kinase 10 isoform X1 [K04440; EC 2.7.11.24]
* Mapk9 (126511413): mitogen-activated protein kinase 9 isoform X1 [K04440; EC 2.7.11.24]
* Rps6ka5 (126507210): ribosomal protein S6 kinase alpha-5 isoform X1 [K04445; EC 2.7.11.1]
* Jak2 (126511730): tyrosine-protein kinase JAK2 [K04447; EC 2.7.10.2]
* Jun (126497948): transcription factor Jun [K04448]
* Tp53 (126513928): cellular tumor antigen p53 isoform X1 [K04451]
* Max (126508433): protein max isoform X1 [K04453]
* Akt2 (126492538): RAC-beta serine/threonine-protein kinase [K04456; EC 2.7.11.1]
* Akt3 (126502126): RAC-gamma serine/threonine-protein kinase isoform X1 [K04456; EC 2.7.11.1]
* Akt1 (126509082): RAC-alpha serine/threonine-protein kinase [K04456; EC 2.7.11.1]
* Mecom (126499290): histone-lysine N-methyltransferase MECOM isoform X1 [K04462; EC 2.1.1.367]
